Organism: Quercus lobata
Source: MapMan bin assignment (PLAZA 5.0)

Genes assigned to this bin (4):
- LOC115953464 (60S acidic ribosomal protein P2-like)
- LOC115953510 (60S acidic ribosomal protein P2-like)
- LOC115979798 (60S acidic ribosomal protein P2B-like)
- LOC115987089 (60S acidic ribosomal protein P2-1-like)

MapMan bin: Protein biosynthesis > ribosome biogenesis > large ribosomal subunit (LSU) > LSU proteome > component RPP2
Identifier: 17.1.2.1.47
Parent bin: Protein biosynthesis > ribosome biogenesis > large ribosomal subunit (LSU) > LSU proteome
